(S)-allantoin degradation in Maylandia zebra

Class: Nitrogen metabolism. Proteins placed by automatic annotation (unreviewed entries).

Sub-pathway: allantoate from (S)-allantoin
Step 1 of 1: allantoinase (EC 3.5.2.5). Genes: ENSMZEG00005009362.1 (A0A3P9BS35)
  (S)-allantoin + H2O = allantoate + H(+) [RHEA:17029]
